Organism: Chara braunii
Source: MapMan bin assignment (PLAZA 5.0)

Genes assigned to this bin (1):
- CBR_g30748

MapMan bin: Cell wall organisation > cell wall proteins > hydroxyproline-rich glycoprotein activities > extensin activities > extensin glycosylation > extensin beta-1,3-arabinofuranosyltransferase (XEG113)
Identifier: 21.4.1.3.3.3
Parent bin: Cell wall organisation > cell wall proteins > hydroxyproline-rich glycoprotein activities > extensin activities > extensin glycosylation
